Gut microbiome atlas model msp_0319: Pentose phosphate pathway
Organism: unclassified Clostridiales 5 (metagenomic species pangenome msp_0319)
15 reactions.
The model file names no subsystems; reactions are grouped by the subsystem or pathway that their identifiers have in BiGG, VMH, KEGG or MetaCyc, so a group may be only a fragment of its pathway.

1. ATP:D-ribose 5-phosphotransferase, EC 2.7.1.15
   ATP + D-Ribose -> ADP + ribose-5-phosphate  (cytosol)

2. ATP:D-ribose-5-phosphate pyrophosphotransferase, EC 2.7.6.1
   ATP + ribose-5-phosphate -> AMP + PRPP  (cytosol)

3. D-Ribose-5-phosphate ketol-isomerase, EC 5.3.1.6
   ribose-5-phosphate <-> D-Ribulose5-phosphate  (cytosol)

4. D-Ribulose-5-phosphate 3-epimerase, EC 5.1.3.1
   D-Ribulose5-phosphate <-> D-Xylulose5-phosphate  (cytosol)

5. D-Xylulose 5-phosphate D-glyceraldehyde-3-phosphate-lyase, EC 4.1.2.9
   Phosphate + H+ + D-Xylulose5-phosphate -> H2O + Glyceraldehyde3-phosphate + Acetylphosphate  (cytosol)

6. 2-Deoxy-D-ribose-5-phosphate acetaldehyde-lyase, EC 4.1.2.4
   deoxyribose-5-phosphate <-> Acetaldehyde + Glyceraldehyde3-phosphate  (cytosol)

7. Sedoheptulose-7-phosphate:D-glyceraldehyde-3-phosphate, EC 2.2.1.1
   Glyceraldehyde3-phosphate + Sedoheptulose7-phosphate -> ribose-5-phosphate + D-Xylulose5-phosphate  (cytosol)

8. D-Ribose 1,5-phosphomutase, EC 5.4.2.2, 5.4.2.7
   Ribose 1-phosphate <-> ribose-5-phosphate  (cytosol)

9. Sedoheptulose-7-phosphate:D-glyceraldehyde-3-phosphate, EC 2.2.1.2
   Glyceraldehyde3-phosphate + Sedoheptulose7-phosphate <-> D-fructose-6-phosphate + D-Erythrose4-phosphate  (cytosol)

10. 2-dehydro-3-deoxy-D-gluconate-6-phosphate, EC 4.1.2.14
   2-Keto-3-deoxy-6-phosphogluconate <-> Pyruvate + Glyceraldehyde3-phosphate  (cytosol)

11. beta-D-Glucose:NAD+ 1-oxoreductase, EC 1.1.1.47
   NAD + beta-D-Glucose <-> NADH + H+ + Gluconolactone  (cytosol)

12. beta-D-Glucose:NADP+ 1-oxoreductase, EC 1.1.1.47
   NADP + beta-D-Glucose <-> NADPH + H+ + Gluconolactone  (cytosol)

13. ATP:2-dehydro-3-deoxy-D-gluconate 6-phosphotransferase, EC 2.7.1.45
   ATP + 2-keto-3-deoxygluconate -> ADP + 2-Keto-3-deoxy-6-phosphogluconate  (cytosol)

14. 2-Deoxy-D-ribose 1-phosphate 1,5-phosphomutase, EC 5.4.2.7
   deoxyribose-1-phosphate <-> deoxyribose-5-phosphate  (cytosol)

15. Deoxyribokinase, EC 2.7.1.15
   ADP + deoxyribose-5-phosphate <-> ATP + Thyminose  (cytosol)